Organism: Streptomyces pacificus. Proteins placed by automatic annotation (unreviewed entries).

Member: ribonucleoside-diphosphate reductase (EC 1.17.4.1). Genes: SCWH03_38870 (A0A6A0AXI3), SCWH03_38860 (A0A6A0AYS3)
  a 2'-deoxyribonucleoside 5'-diphosphate + [thioredoxin]-disulfide + H2O = a ribonucleoside 5'-diphosphate + [thioredoxin]-dithiol [RHEA:23252]

Pathway: DNA replication (genetic information processing) in Streptomyces pacificus.
